Vesicle trafficking > post-Golgi trafficking > vesicle tethering > RAB-GTPase activation
Ceratophyllum demersum, MapMan bin assignment (PLAZA 5.0)

Identifier: 22.3.4.2
Parent bin: Vesicle trafficking > post-Golgi trafficking > vesicle tethering
Child terms with annotated genes: Vesicle trafficking > post-Golgi trafficking > vesicle tethering > RAB-GTPase activation > RAB-GTPase-activating protein (RAB-GAP) (19)

Vesicle trafficking > post-Golgi trafficking > vesicle tethering > RAB-GTPase activation > RAB-GTPase-activating protein (RAB-GAP) (19):
- CDE04G3510
- CDE03G0259
- CDE05G1690
- CDE09G1289
- CDE02G2497
- CDE04G1748
- CDE07G2002
- CDE11G0198
- CDE06G1022
- CDE05G3335
- CDE04G1093
- CDE02G1474
- CDE02G0072
- CDE07G1691
- CDE04G1624
- CDE02G4724
- CDE04G1604
- CDE02G3034
- CDE06G0860
